S-adenosyl-L-methionine biosynthesis in Streptococcus minor

Class: Amino-acid biosynthesis. Proteins placed by automatic annotation (unreviewed entries).

Sub-pathway: S-adenosyl-L-methionine from L-methionine
Step 1 of 1: methionine adenosyltransferase (EC 2.5.1.6). Genes: metK (EII38_03880, A0A3P1VCL2)
  L-methionine + ATP + H2O = S-adenosyl-L-methionine + phosphate + diphosphate [RHEA:21080]
